# RNA processing > mRNA silencing > miRNA pathway > miRNA recruiting factor (AGO1/AGO10)

Organism: Brachypodium distachyon
Source: MapMan bin assignment (PLAZA 5.0)

Genes assigned to this bin (5):
- LOC100821724 (protein argonaute 1C)
- LOC100826932 (protein argonaute 1B)
- LOC100830516 (protein argonaute 1A)
- LOC100836314 (protein argonaute 1D)
- LOC100839655 (protein argonaute PNH1)

Identifier: 16.9.2.7
Parent bin: RNA processing > mRNA silencing > miRNA pathway
